Peroxisome - Thiospirochaeta perfilievii
KEGG pathway sper04146
Organism: Thiospirochaeta perfilievii (Prokaryotes > Bacteria > Spirochaetota > Thiospirochaeta)
The steps and any description are KEGG's general ones. This genome's genes are matched to them by orthology.
Class: Cellular Processes > Transport and catabolism

Peroxisomes are essential organelles that play a key role in redox signalling and lipid homeostasis. They contribute to many crucial metabolic processes such as fatty acid oxidation, biosynthesis of ether lipids and free radical detoxification. The biogenesis of peroxisomes starts with the early peroxins PEX3, PEX16 and PEX19 and proceeds via several steps. The import of membrane proteins into peroxisomes needs PEX19 for recognition, targeting and insertion via docking at PEX3. Matrix proteins in the cytosol are recognized by peroxisomal targeting signals (PTS) and transported to the docking complex at the peroxisomal membrane. Peroxisomes' deficiencies lead to severe and often fatal inherited peroxisomal disorders (PD). PDs are usually classified in two groups. The first group is disorders of peroxisome biogenesis which include Zellweger syndrome, and the second group is single peroxisomal enzyme deficiencies.

Genes
* EW093_03830: long-chain fatty acid--CoA ligase [K01897; EC 6.2.1.3]
* EW093_08470: hypothetical protein [K01897; EC 6.2.1.3]
* EW093_09000: hypothetical protein [K01897; EC 6.2.1.3]
* EW093_12815: long-chain fatty acid--CoA ligase [K01897; EC 6.2.1.3]
* EW093_10120: NAD(+) diphosphatase [K03426; EC 3.6.1.22]
* EW093_04240: NADP-dependent isocitrate dehydrogenase [K00031; EC 1.1.1.42]
